Clusters of the STRING functional association network
Organism: Capsella rubella

Resolution of meiotic recombination intermediates, and This DNA-binding domain is found in the RecQ helicase among others and has a helix-turn-helix structure. The RQC domain, found only in RecQ family enzymes, is a high affinity G4 DNA binding domain PUBMED:16530788.: R0EZ00_9BRAS, R0FS58_9BRAS, R0G7N1_9BRAS, R0G8B8_9BRAS, R0GD85_9BRAS, R0GJ82_9BRAS, R0GNU4_9BRAS, R0GU95_9BRAS, R0I8Q2_9BRAS, R0ILE9_9BRAS
Mixed, incl. CENP-S protein, and Replication fork reversal: R0EZ00_9BRAS, R0G7N1_9BRAS, R0GNU4_9BRAS, R0GU95_9BRAS, R0ILE9_9BRAS
Mixed, incl. Meiosis-specific protein ASY3-like, coiled-coil, and Meiotic mismatch repair involved in reciprocal meiotic recombination: R0F2C7_9BRAS, R0G8U4_9BRAS, R0H9R9_9BRAS, R0HAZ9_9BRAS, R0IA50_9BRAS
Meiotic DNA double-strand break formation, and Leucine zipper with capping helix domain: R0GDG2_9BRAS, R0GGW4_9BRAS, R0GP73_9BRAS, R0GUD0_9BRAS, R0GW40_9BRAS, R0GYI4_9BRAS, R0HWY7_9BRAS, R0HXA6_9BRAS, R0HYX5_9BRAS, R0HZF0_9BRAS, R0IDB6_9BRAS, R0INZ9_9BRAS, R0IPL1_9BRAS
Meiotic DNA double-strand break formation: R0GDG2_9BRAS, R0GGW4_9BRAS, R0HWY7_9BRAS, R0HYX5_9BRAS, R0IDB6_9BRAS, R0INZ9_9BRAS
Mismatch repair: R0EV75_9BRAS, R0FRW2_9BRAS, R0G6U3_9BRAS, R0GL35_9BRAS, R0GS98_9BRAS, R0GU49_9BRAS, R0GW25_9BRAS, R0H5Z0_9BRAS, R0HEH3_9BRAS, R0HK73_9BRAS, R0HU46_9BRAS, R0IHH0_9BRAS
Replication factor-A protein 1, N-terminal, and Replication factor A protein 2: R0EV75_9BRAS, R0G6U3_9BRAS, R0H5Z0_9BRAS, R0HK73_9BRAS, R0HU46_9BRAS
Mixed, incl. POLB-Dependent Long Patch Base Excision Repair, and Double-strand break repair via nonhomologous end joining: R0FB52_9BRAS, R0FQ62_9BRAS, R0FVD3_9BRAS, R0G0E2_9BRAS, R0G1A4_9BRAS, R0G1E1_9BRAS, R0G6P3_9BRAS, R0G776_9BRAS, R0G8M3_9BRAS, R0GCM7_9BRAS, R0GJZ4_9BRAS, R0GM77_9BRAS, R0GQ65_9BRAS, R0GQS4_9BRAS, R0GTX0_9BRAS, R0GVC3_9BRAS, R0GWM2_9BRAS, R0GYR0_9BRAS, R0H5S1_9BRAS, R0HAZ6_9BRAS, R0HNM4_9BRAS, R0HS39_9BRAS, NTH1, R0HX39_9BRAS, R0I095_9BRAS, R0IB11_9BRAS, R0IRJ3_9BRAS
Double-strand break repair via nonhomologous end joining, and DNA-(apurinic or apyrimidinic site) endonuclease activity: R0FQ62_9BRAS, R0G6P3_9BRAS, R0G776_9BRAS, R0GCM7_9BRAS, R0GJZ4_9BRAS, R0GM77_9BRAS, R0GQ65_9BRAS, R0GQS4_9BRAS, R0GTX0_9BRAS, R0GVC3_9BRAS, R0GWM2_9BRAS, R0H5S1_9BRAS, R0HAZ6_9BRAS, R0HS39_9BRAS, NTH1, R0HX39_9BRAS, R0I095_9BRAS, R0IB11_9BRAS, R0IRJ3_9BRAS
Non-homologous end-joining, and Zinc finger, PARP-type: R0GCM7_9BRAS, R0GJZ4_9BRAS, R0GTX0_9BRAS, R0GVC3_9BRAS, R0HX39_9BRAS, R0I095_9BRAS, R0IRJ3_9BRAS
AP endonuclease 1, and Displacement of DNA glycosylase by APEX1: R0FQ62_9BRAS, R0G776_9BRAS, R0GM77_9BRAS, R0GQ65_9BRAS, R0GWM2_9BRAS, R0HS39_9BRAS, NTH1
POLB-Dependent Long Patch Base Excision Repair: R0FB52_9BRAS, R0FVD3_9BRAS, R0G1E1_9BRAS, R0GYR0_9BRAS, R0HNM4_9BRAS
Mitochondrial genome maintenance, and Whirly transcription factor: R0G9D9_9BRAS, R0GIE3_9BRAS, R0GQA1_9BRAS, R0GUD8_9BRAS, R0H5N7_9BRAS, R0HJC3_9BRAS, R0HKP1_9BRAS, R0HNA5_9BRAS, R0HQW7_9BRAS, R0HW86_9BRAS, R0I451_9BRAS
DNA recombination and repair protein RecA, and Mitochondrial genome maintenance: R0G9D9_9BRAS, R0GIE3_9BRAS, R0HJC3_9BRAS, R0HNA5_9BRAS, R0HQW7_9BRAS, R0I451_9BRAS
Mixed, incl. Protein sumoylation, and DNA topological change: R0EVM3_9BRAS, R0EZ35_9BRAS, R0F346_9BRAS, R0F3H2_9BRAS, R0F456_9BRAS, R0F5P2_9BRAS, R0F6B2_9BRAS, R0FQM8_9BRAS, R0FYP2_9BRAS, R0G2R4_9BRAS, R0G3P2_9BRAS, R0G7G7_9BRAS, R0G8L6_9BRAS, R0GC00_9BRAS, R0GJJ7_9BRAS, R0GKK4_9BRAS, R0GLK9_9BRAS, R0GN53_9BRAS, R0GNG5_9BRAS, R0GRA6_9BRAS, R0GST6_9BRAS, R0GU17_9BRAS, R0GUL9_9BRAS, R0GUX9_9BRAS, R0GWF6_9BRAS, R0GZR2_9BRAS, R0H285_9BRAS, R0H2J0_9BRAS, R0H4Y4_9BRAS, R0H502_9BRAS, R0HBD0_9BRAS, R0HE11_9BRAS, R0HGX6_9BRAS, R0HKN6_9BRAS, R0HWU3_9BRAS, R0HY92_9BRAS, R0HZS9_9BRAS, R0IFH2_9BRAS, R0IKA0_9BRAS
Protein sumoylation, and Protein desumoylation: R0EZ35_9BRAS, R0F346_9BRAS, R0F456_9BRAS, R0F5P2_9BRAS, R0F6B2_9BRAS, R0FQM8_9BRAS, R0FYP2_9BRAS, R0G7G7_9BRAS, R0G8L6_9BRAS, R0GC00_9BRAS, R0GKK4_9BRAS, R0GN53_9BRAS, R0GNG5_9BRAS, R0GRA6_9BRAS, R0GST6_9BRAS, R0GUL9_9BRAS, R0GUX9_9BRAS, R0GZR2_9BRAS, R0H285_9BRAS, R0H2J0_9BRAS, R0H4Y4_9BRAS, R0H502_9BRAS, R0HBD0_9BRAS, R0HE11_9BRAS, R0HKN6_9BRAS, R0HWU3_9BRAS, R0HY92_9BRAS, R0IFH2_9BRAS, R0IKA0_9BRAS
Protein sumoylation, and deSUMOylase activity: R0F456_9BRAS, R0F5P2_9BRAS, R0F6B2_9BRAS, R0FQM8_9BRAS, R0FYP2_9BRAS, R0G8L6_9BRAS, R0GC00_9BRAS, R0GRA6_9BRAS, R0GST6_9BRAS, R0GUL9_9BRAS, R0GZR2_9BRAS, R0H285_9BRAS, R0H2J0_9BRAS, R0H4Y4_9BRAS, R0H502_9BRAS, R0HBD0_9BRAS, R0HWU3_9BRAS, R0IKA0_9BRAS
Protein sumoylation, and SUMO-specific endopeptidase activity: R0F456_9BRAS, R0F6B2_9BRAS, R0FQM8_9BRAS, R0FYP2_9BRAS, R0GC00_9BRAS, R0GRA6_9BRAS, R0GST6_9BRAS, R0GUL9_9BRAS, R0H502_9BRAS, R0HBD0_9BRAS, R0HWU3_9BRAS, R0IKA0_9BRAS
SUMO activating enzyme complex, and SUMOylation of RNA binding proteins: R0F6B2_9BRAS, R0FQM8_9BRAS, R0GRA6_9BRAS, R0GST6_9BRAS, R0HBD0_9BRAS
Protein desumoylation, and PPPDE peptidase domain: R0F346_9BRAS, R0GKK4_9BRAS, R0GNG5_9BRAS, R0GUX9_9BRAS, R0HE11_9BRAS, R0HY92_9BRAS
DNA topological change: R0EVM3_9BRAS, R0F3H2_9BRAS, R0G2R4_9BRAS, R0G3P2_9BRAS, R0GJJ7_9BRAS, R0GLK9_9BRAS, R0GU17_9BRAS, R0GWF6_9BRAS, R0HGX6_9BRAS, R0HZS9_9BRAS
DNA topological change: R0G3P2_9BRAS, R0GLK9_9BRAS, R0GU17_9BRAS, R0GWF6_9BRAS, R0HZS9_9BRAS
Mixed, incl. Ribosomal protein L23, and Ribosomal protein L44: R0EY32_9BRAS, R0FYV5_9BRAS, R0GTJ6_9BRAS, R0H2F1_9BRAS, R0HLV3_9BRAS
DNA topoisomerase I, and WLM domain: R0EVM3_9BRAS, R0F3H2_9BRAS, R0G2R4_9BRAS, R0GJJ7_9BRAS, R0HGX6_9BRAS
Mitotic Telophase/Cytokinesis, and Smc5-Smc6 complex: R0EYT2_9BRAS, R0F7F0_9BRAS, R0FCN0_9BRAS, R0FD58_9BRAS, R0FDD9_9BRAS, R0FFW8_9BRAS, R0FJM7_9BRAS, R0FJS6_9BRAS, R0FL22_9BRAS, R0FV91_9BRAS, R0G5X8_9BRAS, R0G6Y0_9BRAS, R0G894_9BRAS, R0G8V5_9BRAS, R0GDE6_9BRAS, R0GHR6_9BRAS, R0GJW6_9BRAS, R0GJY1_9BRAS, R0GTV4_9BRAS, R0GUT6_9BRAS, R0GZV2_9BRAS, R0H0J0_9BRAS, R0HAT7_9BRAS, R0HFP7_9BRAS, R0HP38_9BRAS, R0I3E8_9BRAS, R0I985_9BRAS, R0IDM5_9BRAS
Mitotic Telophase/Cytokinesis: R0EYT2_9BRAS, R0FD58_9BRAS, R0FDD9_9BRAS, R0FJM7_9BRAS, R0FL22_9BRAS, R0FV91_9BRAS, R0G8V5_9BRAS, R0GDE6_9BRAS, R0GJY1_9BRAS, R0GTV4_9BRAS, R0GUT6_9BRAS, R0H0J0_9BRAS, R0HAT7_9BRAS, R0HFP7_9BRAS, R0HP38_9BRAS
Mitotic Telophase/Cytokinesis: R0FD58_9BRAS, R0FDD9_9BRAS, R0FJM7_9BRAS, R0G8V5_9BRAS, R0GDE6_9BRAS, R0H0J0_9BRAS, R0HP38_9BRAS
Smc5-Smc6 complex: R0FCN0_9BRAS, R0FFW8_9BRAS, R0FJS6_9BRAS, R0G6Y0_9BRAS, R0G894_9BRAS, R0GHR6_9BRAS, R0GJW6_9BRAS, R0GZV2_9BRAS, R0I3E8_9BRAS, R0IDM5_9BRAS
Smc5-Smc6 complex: R0FCN0_9BRAS, R0FFW8_9BRAS, R0FJS6_9BRAS, R0G6Y0_9BRAS, R0GZV2_9BRAS
Insertion of tail-anchored proteins into the endoplasmic reticulum membrane, and Positive regulation of cellular response to heat: R0EWE9_9BRAS, R0FFH3_9BRAS, R0FIW3_9BRAS, R0FJB0_9BRAS, R0GB49_9BRAS, R0GCL2_9BRAS, R0GNV2_9BRAS, R0GVC8_9BRAS, R0HS80_9BRAS, R0HSA3_9BRAS, R0HVF9_9BRAS, R0IFS4_9BRAS, R0IM36_9BRAS
ER membrane insertion complex, and CobQ/CobB/MinD/ParA nucleotide binding domain: R0EWE9_9BRAS, R0FFH3_9BRAS, R0FIW3_9BRAS, R0GCL2_9BRAS, R0GNV2_9BRAS, R0IFS4_9BRAS
Positive regulation of cellular response to heat, and SecA motor DEAD: R0FJB0_9BRAS, R0GB49_9BRAS, R0GVC8_9BRAS, R0HS80_9BRAS, R0HVF9_9BRAS
Mixed, incl. SAC3/GANP family, and Thioredoxin: R0EUH7_9BRAS, R0F277_9BRAS, R0F6E8_9BRAS, R0FVB4_9BRAS, R0G8Z1_9BRAS, R0GMI3_9BRAS, R0GRC4_9BRAS, R0H1T6_9BRAS, R0H2C6_9BRAS, R0H2U5_9BRAS, R0H4J8_9BRAS, R0H4P4_9BRAS, R0HE42_9BRAS, MED20-3, R0HVX9_9BRAS, R0HYL8_9BRAS, R0IFX6_9BRAS
Mixed, incl. SAC3/GANP family, and Thioredoxin: R0EUH7_9BRAS, R0F277_9BRAS, R0FVB4_9BRAS, R0G8Z1_9BRAS, R0H2U5_9BRAS, R0H4J8_9BRAS, R0H4P4_9BRAS, R0HE42_9BRAS, MED20-3, R0HVX9_9BRAS, R0HYL8_9BRAS, R0IFX6_9BRAS
Mixed, incl. SAC3/GANP family, and Serine/threonine-protein PRP4, catalytic domain: R0FVB4_9BRAS, R0G8Z1_9BRAS, R0H2U5_9BRAS, R0H4J8_9BRAS, R0H4P4_9BRAS, R0HVX9_9BRAS, R0HYL8_9BRAS
Mixed, incl. Nuclear receptor coactivator activity, and Shu complex: R0F6E8_9BRAS, R0GMI3_9BRAS, R0GRC4_9BRAS, R0H1T6_9BRAS, R0H2C6_9BRAS
Chromosome, and Histone-lysine N-methyltransferase activity: R0EUR3_9BRAS, R0EXY9_9BRAS, R0EY06_9BRAS, R0EYY9_9BRAS, R0F5Q7_9BRAS, R0FEJ1_9BRAS, R0FHV8_9BRAS, R0FI74_9BRAS, R0FI83_9BRAS, R0FM95_9BRAS, R0FQT4_9BRAS, R0FTF9_9BRAS, R0FUD4_9BRAS, R0FV72_9BRAS, R0FW80_9BRAS, R0FZ70_9BRAS, R0G7T0_9BRAS, R0GAR5_9BRAS, R0GBS7_9BRAS, R0GD72_9BRAS, R0GG72_9BRAS, R0GGN9_9BRAS, R0GH66_9BRAS, R0GJC6_9BRAS, R0GJT4_9BRAS, R0GL86_9BRAS, R0GM59_9BRAS, R0GMF8_9BRAS, R0GN39_9BRAS, R0GRR9_9BRAS, R0GSE7_9BRAS, R0GT65_9BRAS, R0GTI1_9BRAS, R0GV32_9BRAS, R0GV99_9BRAS, R0GVC6_9BRAS, R0GVL9_9BRAS, R0GZ62_9BRAS, R0H0J6_9BRAS, R0H1N3_9BRAS, R0H7Y4_9BRAS, R0H9A1_9BRAS, R0HJP4_9BRAS, R0HLR7_9BRAS, R0HLX7_9BRAS, R0HPN1_9BRAS, R0HRG6_9BRAS, R0HWP9_9BRAS, R0HXN1_9BRAS, R0HYX4_9BRAS, R0I0B4_9BRAS, R0I2C6_9BRAS, R0I2X3_9BRAS, R0IBZ4_9BRAS, R0IDN1_9BRAS, R0IHK8_9BRAS, R0IJK8_9BRAS, R0IJW8_9BRAS
Mixed, incl. Nucleosome core, and Histone-lysine N-methyltransferase activity: R0EUR3_9BRAS, R0EXY9_9BRAS, R0EY06_9BRAS, R0EYY9_9BRAS, R0F5Q7_9BRAS, R0FEJ1_9BRAS, R0FHV8_9BRAS, R0FI74_9BRAS, R0FI83_9BRAS, R0FM95_9BRAS, R0FQT4_9BRAS, R0FTF9_9BRAS, R0FUD4_9BRAS, R0FV72_9BRAS, R0G7T0_9BRAS, R0GAR5_9BRAS, R0GD72_9BRAS, R0GG72_9BRAS, R0GGN9_9BRAS, R0GH66_9BRAS, R0GJC6_9BRAS, R0GJT4_9BRAS, R0GL86_9BRAS, R0GM59_9BRAS, R0GMF8_9BRAS, R0GN39_9BRAS, R0GRR9_9BRAS, R0GSE7_9BRAS, R0GT65_9BRAS, R0GTI1_9BRAS, R0GV99_9BRAS, R0GVC6_9BRAS, R0GVL9_9BRAS, R0GZ62_9BRAS, R0H0J6_9BRAS, R0H7Y4_9BRAS, R0H9A1_9BRAS, R0HJP4_9BRAS, R0HLR7_9BRAS, R0HLX7_9BRAS, R0HPN1_9BRAS, R0HRG6_9BRAS, R0HWP9_9BRAS, R0HXN1_9BRAS, R0HYX4_9BRAS, R0I0B4_9BRAS, R0I2C6_9BRAS, R0I2X3_9BRAS, R0IBZ4_9BRAS, R0IDN1_9BRAS, R0IHK8_9BRAS, R0IJK8_9BRAS, R0IJW8_9BRAS
Mixed, incl. Nucleosome core, and Cysteine-rich motif following a subset of SET domains: R0EUR3_9BRAS, R0EXY9_9BRAS, R0EY06_9BRAS, R0EYY9_9BRAS, R0F5Q7_9BRAS, R0FEJ1_9BRAS, R0FHV8_9BRAS, R0FI74_9BRAS, R0FI83_9BRAS, R0FQT4_9BRAS, R0FTF9_9BRAS, R0FUD4_9BRAS, R0FV72_9BRAS, R0G7T0_9BRAS, R0GD72_9BRAS, R0GG72_9BRAS, R0GGN9_9BRAS, R0GJC6_9BRAS, R0GJT4_9BRAS, R0GL86_9BRAS, R0GM59_9BRAS, R0GMF8_9BRAS, R0GN39_9BRAS, R0GRR9_9BRAS, R0GSE7_9BRAS, R0GT65_9BRAS, R0GTI1_9BRAS, R0GV99_9BRAS, R0GVC6_9BRAS, R0GVL9_9BRAS, R0GZ62_9BRAS, R0H7Y4_9BRAS, R0H9A1_9BRAS, R0HLR7_9BRAS, R0HLX7_9BRAS, R0HPN1_9BRAS, R0HRG6_9BRAS, R0HWP9_9BRAS, R0HXN1_9BRAS, R0HYX4_9BRAS, R0I0B4_9BRAS, R0I2C6_9BRAS, R0I2X3_9BRAS, R0IBZ4_9BRAS, R0IDN1_9BRAS, R0IHK8_9BRAS, R0IJK8_9BRAS, R0IJW8_9BRAS
Nucleosome core, and NAP-like superfamily: R0EUR3_9BRAS, R0EXY9_9BRAS, R0EY06_9BRAS, R0EYY9_9BRAS, R0FEJ1_9BRAS, R0FHV8_9BRAS, R0FI74_9BRAS, R0FI83_9BRAS, R0FQT4_9BRAS, R0FTF9_9BRAS, R0FV72_9BRAS, R0G7T0_9BRAS, R0GG72_9BRAS, R0GJC6_9BRAS, R0GJT4_9BRAS, R0GL86_9BRAS, R0GMF8_9BRAS, R0GN39_9BRAS, R0GRR9_9BRAS, R0HLR7_9BRAS, R0HLX7_9BRAS, R0HPN1_9BRAS, R0HRG6_9BRAS, R0I0B4_9BRAS, R0I2X3_9BRAS, R0IDN1_9BRAS, R0IHK8_9BRAS
